N(7)-methylguanine-tRNA biosynthesis in Allorhodopirellula heiligendammensis

Class: tRNA modification. Proteins placed by automatic annotation (unreviewed entries).

Member: tRNA (guanine(46)-N(7))-methyltransferase (EC 2.1.1.33). Genes: trmB (Poly21_12680, A0A5C6C524)
  guanosine(46) in tRNA + S-adenosyl-L-methionine = N(7)-methylguanosine(46) in tRNA + S-adenosyl-L-homocysteine [RHEA:42708]
